Translation factors in Fermentimonas caenicola

Genome GCA_000953535.1 (Bacteroidota); 12 of 21 orthologous groups present.

- SUI1, Translation initiation factor 1 (eIF-1/SUI1) (COG0023): ING2E5B_1530 (CEA16278.1, 112 aa)
- TufA, Translation elongation factor EF-Tu, a GTPase (COG0050): ING2E5B_1806 (CEA16546.1, 395 aa)
- Pth, Peptidyl-tRNA hydrolase (COG0193; EC 3.1.1.29): ING2E5B_0021 (CEA14621.1, 186 aa)
  an N-acyl-L-alpha-aminoacyl-tRNA + H2O = an N-acyl-L-amino acid + a tRNA + H(+)
- PrfA, Protein chain release factor RF1 (COG0216): ING2E5B_1014 (CEA15767.1, 361 aa)
- Efp, Translation elongation factor P (EF-P)/translation initiation factor 5A (eIF-5A) (COG0231): ING2E5B_2119 (CEA16847.1, 187 aa)
- Tsf, Translation elongation factor EF-Ts (COG0264): ING2E5B_0048 (CEA14677.1, 273 aa)
- InfC, Translation initiation factor IF-3 (COG0290): ING2E5B_2153 (CEA16881.1, 185 aa)
- InfA, Translation initiation factor IF-1 (COG0361): ING2E5B_0704 (CEA15471.1, 72 aa)
- FusA, Translation elongation factor EF-G, a GTPase (COG0480): ING2E5B_0680 (CEA15447.1, 709 aa), ING2E5B_1670 (CEA16417.1, 718 aa)
- InfB, Translation initiation factor IF-2, a GTPase (COG0532): ING2E5B_0290 (CEA15059.1, 1073 aa)
- PrfB, Protein chain release factor PrfB (COG1186): ING2E5B_0163 (CEA14916.1, 317 aa)
- PrfC, Peptide chain release factor RF-3 (COG4108): ING2E5B_0859 (CEA15622.1, 524 aa)
Not found in this genome: SUI2 (COG1093), GCD2 (COG1184), eRF1 (COG1503), GCD7 (COG1601), TIF6 (COG1976), EFB1 (COG2092), SelB (COG3276), TEF1 (COG5256), GCD11 (COG5257)
